AGORA2 Klebsiella pneumoniae ERR2221121: Fatty acid oxidation
Organism: Klebsiella pneumoniae ERR2221121
8 reactions and 11 genes.
Reactions are grouped by the subsystem they have in other AGORA2 strains.

- Acetyl-CoA + Butanoyl-CoA <=> 3-Oxohexanoyl-CoA + Coenzyme A in the cytoplasm. acetyl-CoA C-acyltransferase (butanoyl-CoA) (r) (EC 2.3.1.16), encoded by ERR2221121.contigs.RAST.CDS.1885 or ERR2221121.contigs.RAST.CDS.5349 or ERR2221121.contigs.RAST.CDS.1352 or ERR2221121.contigs.RAST.CDS.3406 or ERR2221121.contigs.RAST.CDS.4625 or ERR2221121.contigs.RAST.CDS.1352 or ERR2221121.contigs.RAST.CDS.3406 or ERR2221121.contigs.RAST.CDS.5349 or ERR2221121.contigs.RAST.CDS.4625 or ERR2221121.contigs.RAST.CDS.1885 or ERR2221121.contigs.RAST.CDS.3887. MetaNetX MNXR343.
- Acetyl-CoA + Hexanoyl-CoA (n-C6:0CoA) <=> 3-Oxooctanoyl-CoA + Coenzyme A in the cytoplasm. acetyl-CoA C-acyltransferase (hexanoyl-CoA) (r) (EC 2.3.1.16), encoded by ERR2221121.contigs.RAST.CDS.1885 or ERR2221121.contigs.RAST.CDS.5349 or ERR2221121.contigs.RAST.CDS.1352 or ERR2221121.contigs.RAST.CDS.3406 or ERR2221121.contigs.RAST.CDS.4625. MetaNetX MNXR344.
- Acetyl-CoA + Octanoyl-CoA (n-C8:0CoA) <=> 3-Oxodecanoyl-CoA + Coenzyme A in the cytoplasm. acetyl-CoA C-acyltransferase (octanoyl-CoA) (r) (EC 2.3.1.16), encoded by ERR2221121.contigs.RAST.CDS.1352 or ERR2221121.contigs.RAST.CDS.3406 or ERR2221121.contigs.RAST.CDS.5349 or ERR2221121.contigs.RAST.CDS.4625 or ERR2221121.contigs.RAST.CDS.1885. MetaNetX MNXR345.
- Acetyl-CoA + Decanoyl-CoA (n-C10:0CoA) <=> 3-Oxododecanoyl-CoA + Coenzyme A in the cytoplasm. acetyl-CoA C-acyltransferase (decanoyl-CoA) (r) (EC 2.3.1.16), encoded by ERR2221121.contigs.RAST.CDS.1885 or ERR2221121.contigs.RAST.CDS.4625 or ERR2221121.contigs.RAST.CDS.1352 or ERR2221121.contigs.RAST.CDS.3406 or ERR2221121.contigs.RAST.CDS.5349. MetaNetX MNXR346.
- Acetyl-CoA + Dodecanoyl-CoA (n-C12:0CoA) <=> 3-Oxotetradecanoyl-CoA + Coenzyme A in the cytoplasm. acetyl-CoA C-acyltransferase (dodecanoyl-CoA) (r) (EC 2.3.1.16), encoded by ERR2221121.contigs.RAST.CDS.4625 or ERR2221121.contigs.RAST.CDS.5349 or ERR2221121.contigs.RAST.CDS.1352 or ERR2221121.contigs.RAST.CDS.3406 or ERR2221121.contigs.RAST.CDS.1885. MetaNetX MNXR347.
- Acetyl-CoA + Tetradecanoyl-CoA (n-C14:0CoA) <=> 3-oxopalmitoyl-CoA(4-) + Coenzyme A in the cytoplasm. acetyl-CoA C-acyltransferase (tetradecanoyl-CoA) (r) (EC 2.3.1.16), encoded by ERR2221121.contigs.RAST.CDS.1885 or ERR2221121.contigs.RAST.CDS.4625 or ERR2221121.contigs.RAST.CDS.5349 or ERR2221121.contigs.RAST.CDS.3406 or ERR2221121.contigs.RAST.CDS.1352. MetaNetX MNXR348.
- acyl carrier protein + Acetyl-CoA <=> Acetyl-ACP + Coenzyme A in the cytoplasm. Acetyl Coenzyme A Acp Transacylase (EC 2.3.1.38), encoded by (ERR2221121.contigs.RAST.CDS.2107 or ERR2221121.contigs.RAST.CDS.2970) and ERR2221121.contigs.RAST.CDS.2111. MetaNetX MNXR35617.
- acyl carrier protein + Malonyl-CoA <=> Coenzyme A + Malonyl-[acyl-carrier protein] in the cytoplasm. Malonyl Coenzyme A-Acp Transacylase (EC 2.3.1.85), encoded by ERR2221121.contigs.RAST.CDS.2110 or ERR2221121.contigs.RAST.CDS.3800. MetaNetX MNXR35619.

Genes: ERR2221121.contigs.RAST.CDS.1885, ERR2221121.contigs.RAST.CDS.5349, ERR2221121.contigs.RAST.CDS.1352, ERR2221121.contigs.RAST.CDS.3406, ERR2221121.contigs.RAST.CDS.4625, ERR2221121.contigs.RAST.CDS.3887, ERR2221121.contigs.RAST.CDS.2107, ERR2221121.contigs.RAST.CDS.2970, ERR2221121.contigs.RAST.CDS.2111, ERR2221121.contigs.RAST.CDS.2110, ERR2221121.contigs.RAST.CDS.3800